Organism: Serilophus lunatus. Proteins placed by automatic annotation (unreviewed entries).

Sub-pathway: acetoacetyl-CoA from succinyl-CoA
Step 1 of 1: 3-oxoacid CoA-transferase (EC 2.8.3.5). Genes: Oxct1 (SERLUN_R14824, A0A7L1DI65)
  a 3-oxo acid + succinyl-CoA = a 3-oxoacyl-CoA + succinate [RHEA:24564]
  acetoacetate + succinyl-CoA = acetoacetyl-CoA + succinate [RHEA:25480]

Pathway: succinyl-CoA degradation (ketone metabolism) in Serilophus lunatus.
